L-alanine degradation via transaminase pathway in Arabidopsis lyrata subsp. lyrata

Class: Amino-acid degradation. Proteins placed by automatic annotation (unreviewed entries).

Sub-pathway: pyruvate from L-alanine
Step 1 of 1: alanine--glyoxylate transaminase (EC 2.6.1.44); glycine transaminase (EC 2.6.1.4). Genes: GGT1 (ARALYDRAFT_472589, D7KNE6), AOAT2 (ARALYDRAFT_894873, D7KY45)
  glyoxylate + L-alanine = glycine + pyruvate [RHEA:24248]
  glycine + 2-oxoglutarate = glyoxylate + L-glutamate [RHEA:14089]

Not placed at a step:
Other members. Genes: ARALYDRAFT_889133 (D7KFD9), ARALYDRAFT_893739 (D7KYL5), ARALYDRAFT_476362 (D7KZC4)
